Organism: Eucalyptus grandis
Source: PlantRegMap
Method: promoter scan with the factor's binding motif, no further support

Genes with the motif in their promoter (295):
Eucgr.A00446 Eucgr.A00494 Eucgr.A00885 Eucgr.A01019 Eucgr.A01108 Eucgr.A01169 Eucgr.A01432 Eucgr.A01573 Eucgr.A01730 Eucgr.A01981 Eucgr.A02386 Eucgr.A02656 Eucgr.A02786 Eucgr.B00212 Eucgr.B00674 Eucgr.B00676 Eucgr.B00681 Eucgr.B00682 Eucgr.B00683 Eucgr.B00686 Eucgr.B01109 Eucgr.B01342 Eucgr.B02411 Eucgr.B02505 Eucgr.B02748
Eucgr.B03305 Eucgr.B03348 Eucgr.B03418 Eucgr.B03447 Eucgr.B03499 Eucgr.B03635 Eucgr.B03776 Eucgr.B03823 Eucgr.B03974 Eucgr.C00071 Eucgr.C00175 Eucgr.C00177 Eucgr.C00179 Eucgr.C00181 Eucgr.C00207 Eucgr.C00240 Eucgr.C00712 Eucgr.C00754 Eucgr.C00837 Eucgr.C01127 Eucgr.C01144 Eucgr.C01381 Eucgr.C01441 Eucgr.C01625 Eucgr.C02356
Eucgr.C02358 Eucgr.C02361 Eucgr.C02474 Eucgr.C02788 Eucgr.C03056 Eucgr.C03223 Eucgr.C03231 Eucgr.C03565 Eucgr.C03710 Eucgr.C03795 Eucgr.C04049 Eucgr.C04236 Eucgr.C04263 Eucgr.C04346 Eucgr.C04362 Eucgr.D00013 Eucgr.D00036 Eucgr.D00414 Eucgr.D00465 Eucgr.D00704 Eucgr.D00706 Eucgr.D00707 Eucgr.D00750 Eucgr.D00917 Eucgr.D01166
Eucgr.D01437 Eucgr.D01438 Eucgr.D01518 Eucgr.D01894 Eucgr.D01895 Eucgr.D01900 Eucgr.D01914 Eucgr.D02016 Eucgr.D02117 Eucgr.D02152 Eucgr.D02331 Eucgr.D02484 Eucgr.D02486 Eucgr.E00103 Eucgr.E00334 Eucgr.E00540 Eucgr.E00657 Eucgr.E00660 Eucgr.E00662 Eucgr.E00663 Eucgr.E00664 Eucgr.E00666 Eucgr.E00673 Eucgr.E00701 Eucgr.E00743
Eucgr.E00745 Eucgr.E00750 Eucgr.E00767 Eucgr.E00768 Eucgr.E00771 Eucgr.E00772 Eucgr.E00775 Eucgr.E00785 Eucgr.E00908 Eucgr.E00942 Eucgr.E01095 Eucgr.E01165 Eucgr.E02047 Eucgr.E02057 Eucgr.E02060 Eucgr.E02169 Eucgr.E02173 Eucgr.E02192 Eucgr.E02199 Eucgr.E02219 Eucgr.E02314 Eucgr.E02370 Eucgr.E02587 Eucgr.E03685 Eucgr.E03940
Eucgr.E03963 Eucgr.E03972 Eucgr.E04203 Eucgr.F00114 Eucgr.F00330 Eucgr.F00340 Eucgr.F00342 Eucgr.F00353 Eucgr.F00355 Eucgr.F00675 Eucgr.F00676 Eucgr.F00716 Eucgr.F01086 Eucgr.F01191 Eucgr.F01549 Eucgr.F01556 Eucgr.F01609 Eucgr.F01630 Eucgr.F01951 Eucgr.F01963 Eucgr.F02262 Eucgr.F02747 Eucgr.F02770 Eucgr.F02975 Eucgr.F03011
Eucgr.F03119 Eucgr.F03185 Eucgr.F03232 Eucgr.F03282 Eucgr.F03302 Eucgr.F03506 Eucgr.F03636 Eucgr.F03637 Eucgr.F03743 Eucgr.F03750 Eucgr.F04068 Eucgr.F04146 Eucgr.F04467 Eucgr.G00313 Eucgr.G00588 Eucgr.G00616 Eucgr.G00651 Eucgr.G01520 Eucgr.G01521 Eucgr.G01523 Eucgr.G01524 Eucgr.G01528 Eucgr.G01529 Eucgr.G01530 Eucgr.G01531
Eucgr.G01832 Eucgr.G01835 Eucgr.G02334 Eucgr.G02372 Eucgr.G02593 Eucgr.G02634 Eucgr.G02919 Eucgr.G02969 Eucgr.G03058 Eucgr.G03061 Eucgr.G03122 Eucgr.G03151 Eucgr.G03153 Eucgr.G03198 Eucgr.G03248 Eucgr.G03279 Eucgr.H00332 Eucgr.H00779 Eucgr.H00803 Eucgr.H01381 Eucgr.H01772 Eucgr.H01803 Eucgr.H01829 Eucgr.H01894 Eucgr.H01943
Eucgr.H02138 Eucgr.H02187 Eucgr.H02492 Eucgr.H02721 Eucgr.H02744 Eucgr.H03080 Eucgr.H03130 Eucgr.H03141 Eucgr.H03230 Eucgr.H03379 Eucgr.H03991 Eucgr.H04026 Eucgr.H04053 Eucgr.H04197 Eucgr.H04218 Eucgr.H04403 Eucgr.H04826 Eucgr.H04909 Eucgr.H05117 Eucgr.I00012 Eucgr.I00186 Eucgr.I00188 Eucgr.I00190 Eucgr.I00390 Eucgr.I00392
Eucgr.I00428 Eucgr.I00561 Eucgr.I00617 Eucgr.I00819 Eucgr.I00911 Eucgr.I00974 Eucgr.I01469 Eucgr.I01478 Eucgr.I01493 Eucgr.I01515 Eucgr.I01569 Eucgr.I02057 Eucgr.I02673 Eucgr.J00155 Eucgr.J00280 Eucgr.J01179 Eucgr.J01265 Eucgr.J01343 Eucgr.J01433 Eucgr.J01616 Eucgr.J01619 Eucgr.J01620 Eucgr.J01994 Eucgr.J02016 Eucgr.J02041
Eucgr.J02042 Eucgr.J02205 Eucgr.J02307 Eucgr.J02485 Eucgr.J02905 Eucgr.K00247 Eucgr.K00893 Eucgr.K01051 Eucgr.K01140 Eucgr.K01224 Eucgr.K01336 Eucgr.K01343 Eucgr.K01388 Eucgr.K01479 Eucgr.K01520 Eucgr.K01686 Eucgr.K01734 Eucgr.K02252 Eucgr.K02255 Eucgr.K02612 Eucgr.K02614 Eucgr.K02788 Eucgr.K03189 Eucgr.K03257 Eucgr.L00118
Eucgr.L00211 Eucgr.L00490 Eucgr.L00599 Eucgr.L00616 Eucgr.L01696 Eucgr.L01964 Eucgr.L01995 Eucgr.L02001 Eucgr.L02453 Eucgr.L02460 Eucgr.L02581 Eucgr.L02691 Eucgr.L02883 Eucgr.L02941 Eucgr.L03207 Eucgr.L03498 Eucgr.L03541 Eucgr.L03623 Eucgr.L03626 Eucgr.L03694

Regulon: Eucgr.I02662 targets
